Biosynthesis of vancomycin group antibiotics - Jatrophihabitans cynanchi
KEGG pathway jcy01055
Organism: Jatrophihabitans cynanchi (Prokaryotes > Bacteria > Actinomycetota > Jatrophihabitans)
The steps and any description are KEGG's general ones. This genome's genes are matched to them by orthology.
Only part of this genome's gene assignments is listed here.
Class: Metabolism > Metabolism of terpenoids and polyketides

[Reactions]
* dTDP-glucose => dTDP-4-oxo-6-deoxy-D-glucose. dTDP-glucose <=> dTDP-4-oxo-6-deoxy-D-glucose + H2O (R06513, EC 4.2.1.46). Catalysed by dTDP-glucose 4,6-dehydratase: rfbB (M6B22_15320).
